Organism: Photorhabdus luminescens. Proteins placed by automatic annotation (unreviewed entries).

Member: phosphatidylglycerol--prolipoprotein diacylglyceryl transferase (EC 2.5.1.145). Genes: lgt (SAMN02982990_02516, A0A1G5QWC0)
  L-cysteinyl-[prolipoprotein] + a 1,2-diacyl-sn-glycero-3-phospho-(1'-sn-glycerol) = an S-1,2-diacyl-sn-glyceryl-L-cysteinyl-[prolipoprotein] + sn-glycerol 1-phosphate + H(+) [RHEA:56712]

Pathway: lipoprotein biosynthesis (diacylglyceryl transfer) (protein modification) in Photorhabdus luminescens.
